Thiamine diphosphate biosynthesis in Pseudidiomarina woesei

Class: Cofactor biosynthesis. Proteins placed by automatic annotation (unreviewed entries).

Sub-pathway: thiamine diphosphate from thiamine phosphate
Step 1 of 1: thiamine-phosphate kinase (EC 2.7.4.16). Genes: thiL (Ga0061064_1898, A0A0K6HA15)
  thiamine phosphate + ATP = thiamine diphosphate + ADP [RHEA:15913]

Not placed at a step:
Member: tRNA uracil 4-sulfurtransferase (EC 2.8.1.4). Genes: thiI (Ga0061064_1903, A0A0K6HA20)
  [ThiI sulfur-carrier protein]-S-sulfanyl-L-cysteine + a uridine in tRNA + 2 reduced [2Fe-2S]-[ferredoxin] + ATP + H(+) = [ThiI sulfur-carrier protein]-L-cysteine + a 4-thiouridine in tRNA + 2 oxidized [2Fe-2S]-[ferredoxin] + AMP + diphosphate [RHEA:24176]
  [ThiS sulfur-carrier protein]-C-terminal Gly-Gly-AMP + S-sulfanyl-L-cysteinyl-[cysteine desulfurase] + AH2 = [ThiS sulfur-carrier protein]-C-terminal-Gly-aminoethanethioate + L-cysteinyl-[cysteine desulfurase] + A + AMP + 2 H(+) [RHEA:43340]
